Enzyme classification > EC_1 oxidoreductases > EC_1.13 oxidoreductase acting on single donor with incorporation of molecular oxygen (oxygenase)
Coffea canephora, MapMan bin assignment (PLAZA 5.0)

Identifier: 50.1.12
Parent bin: Enzyme classification > EC_1 oxidoreductases

Genes assigned to this bin (6):
Cc02_g33800, Cc02_g33780, Cc02_g13400, Cc02_g33790, Cc02_g33320, Cc03_g03580
